A KEGG organism pathway
Organism: Cupriavidus metallidurans (Prokaryotes > Bacteria > Betaproteobacteria > Cupriavidus)
Genes are placed on KEGG's reference pathway by orthology. The organism may not use every step.

## Reactions
O-1-Alk-1-enyl-2-acyl-sn-glycero-3-phosphoethanolamine => 1-Alkenyl-2-acylglycerol. O-1-Alk-1-enyl-2-acyl-sn-glycero-3-phosphoethanolamine + H2O <=> 1-Alkenyl-2-acylglycerol + Ethanolamine phosphate (R07381, EC 3.1.4.3). Catalysed by phospholipase C: plcN (Rmet_4192), plcN2 (Rmet_4624).
Acylglycerone phosphate => O-Alkylglycerone phosphate. Acylglycerone phosphate + Long-chain alcohol <=> O-Alkylglycerone phosphate + Long-chain acid anion (R04311, EC 2.5.1.26). Catalysed by alkyldihydroxyacetonephosphate synthase: Rmet_5443.

This pathway is Ether lipid metabolism - Cupriavidus metallidurans.
KEGG pathway rme00565
Class: Metabolism > Lipid metabolism
